# Pasteurellaceae bacterium RH1A

Carbohydrate-active enzymes of this genome, by CAZy family (locus or protein name [GenBank protein]).
Taxonomy ID: 1823760
Lineage: cellular organisms; Bacteria; Pseudomonadati; Pseudomonadota; Gammaproteobacteria; Pasteurellales; Pasteurellaceae; unclassified Pasteurellaceae
Glycoside Hydrolases (GH) in 13 proteins; GlycosylTransferases (GT) in 30 proteins; Carbohydrate Esterases (CE) in 2 proteins; Carbohydrate-Binding Modules (CBM) in 6 proteins

GH2 (1): A4G20_04270 [QIW15598.1]
GH3 (1): A4G20_05340 [QIW15794.1]
GH23 (3): A4G20_00240 [QIW14915.1]; A4G20_04235 [QIW15592.1]; A4G20_06310 [QIW15971.1]
GH32 (1): A4G20_03545 [QIW15462.1]
GH35 (1): A4G20_09175 [QIW16494.1]
GH77 (1): A4G20_08925 [QIW16446.1]
GH102 (1): A4G20_07060 [QIW16107.1]
GH103 (1): A4G20_07300 [QIW16149.1]
GHnc (1): A4G20_02385 [QIW15269.1]
GT2 (4): A4G20_10325 [QIW16695.1]; A4G20_10585 [QIW16743.1]; A4G20_04575 [QIW15655.1]; A4G20_03015 [QIW15376.1]
GT4 (4): A4G20_10330 [QIW16696.1]; A4G20_02995 [QIW15372.1]; A4G20_03010 [QIW15375.1]; A4G20_03000 [QIW15373.1]
GT5 (1): A4G20_07730 [QIW16228.1]
GT9 (2): A4G20_03955 [QIW15542.1]; A4G20_02685 [QIW15317.1]
GT19 (1): A4G20_08475 [QIW16368.1]
GT25 (1): A4G20_04585 (fragment) [QIW15657.1]
GT26 (1): A4G20_01190 [QIW15071.1]
GT28 (1): A4G20_10705 [QIW16763.1]
GT30 (1): A4G20_09100 [QIW16479.1]
GT35 (2): A4G20_06105 [QIW15935.1]; A4G20_05475 [QIW15817.1]
GT38 (1): A4G20_02100 [QIW15218.1]
GT41 (1): A4G20_01890 [QIW15183.1]
GT51 (3): A4G20_06680 [QIW16039.1]; A4G20_10215 [QIW16673.1]; A4G20_08910 [QIW16889.1]
GT52 (1): A4G20_04590 [QIW15658.1]
GT107+GT107 (1): A4G20_02115 [QIW15221.1]
GT119 (2): A4G20_01215 [QIW15075.1]; A4G20_03905 [QIW15532.1]
GT120 (1): A4G20_01195 [QIW15072.1]
GT121 (1): A4G20_09105 [QIW16480.1]
GT129 (1): A4G20_04580 [QIW15656.1]
CE9 (1): A4G20_07920 [QIW16264.1]
CE11 (1): A4G20_10735 [QIW16767.1]
CBM48+GH13 (2): A4G20_07720 (fragment) [QIW16226.1]; A4G20_07715 [QIW16225.1]
CBM50 (4): A4G20_03795 [QIW15512.1]; A4G20_10410 [QIW16712.1]; A4G20_10405 [QIW16711.1]; A4G20_03505 [QIW15455.1]